Organism: Flagellimonas lutaonensis. Proteins placed by automatic annotation (unreviewed entries).

Sub-pathway: (R)-pantoate from 3-methyl-2-oxobutanoate
Step 1 of 2: 3-methyl-2-oxobutanoate hydroxymethyltransferase (EC 2.1.2.11). Genes: panB (VC82_2980, A0A0D5YXD1)
  (6R)-5,10-methylene-5,6,7,8-tetrahydrofolate + 3-methyl-2-oxobutanoate + H2O = 2-dehydropantoate + (6S)-5,6,7,8-tetrahydrofolate [RHEA:11824]

Sub-pathway: beta-alanine from L-aspartate
Step 1 of 1: aspartate 1-decarboxylase (EC 4.1.1.11). Genes: panD (VC82_1153, A0A0D5YR87)
  L-aspartate + H(+) = beta-alanine + CO2 [RHEA:19497]

Sub-pathway: (R)-pantothenate from (R)-pantoate and beta-alanine
Step 1 of 1: pantoate--beta-alanine ligase (AMP-forming) (EC 6.3.2.1). Genes: panC (VC82_1152, A0A0D5YSA3)
  (R)-pantoate + beta-alanine + ATP = (R)-pantothenate + AMP + diphosphate + H(+) [RHEA:10912]

Pathway: (R)-pantothenate biosynthesis (cofactor biosynthesis) in Flagellimonas lutaonensis.
